A KEGG organism pathway
Organism: Amygdalobacter nucleatus (Prokaryotes > Bacteria > Clostridia > Amygdalobacter)
Genes are placed on KEGG's reference pathway by orthology. The organism may not use every step.

## Genes
* PYS63_01795: dihydrofolate reductase [K00287; EC 1.5.1.3]
* thyA (PYS63_01790): thymidylate synthase [K00560; EC 2.1.1.45]

The pathway described above: Folate transport and metabolism - Amygdalobacter nucleatus
KEGG pathway anq04981
Class: Organismal Systems > Digestive system
